Polypeptide chain elongation in Microbacterium laevaniformans

Class: Protein biosynthesis. Proteins placed by automatic annotation (unreviewed entries).

Other members. Genes: efp (Mlaev_02283, A0A150HBV8)
